Organism: Trochodendron aralioides
Source: MapMan bin assignment (PLAZA 5.0)

Ring Complex (12):
TAR625G1292, TAR362G0022, TAR375G0782, TAR365G0367, TAR381G0370, TAR369G0383, TAR623G1397, TAR369G0466, TAR636G2673, TAR375G0465, TAR623G0668, TAR636G2021

Augmin Ring Complex recruiting complex (20):
TAR374G0063, TAR623G1040, TAR374G1530, TAR369G0413, TAR636G1618, TAR622G1195, TAR625G0781, TAR383G0943, TAR371G0788, TAR627G0533, TAR375G0531, TAR627G0887, TAR623G0725, TAR636G0699, TAR626G1663, TAR374G1355, TAR636G1741, TAR633G0121, TAR622G0714, TAR624G0840

CCT-interacting folding cofactor (2):
TAR381G0355, TAR625G1168

MapMan bin: Cytoskeleton organisation > microtubular network > microtubule Tubulin heterodimer formation
Identifier: 20.1.2
Parent bin: Cytoskeleton organisation > microtubular network
Child terms with annotated genes: Cytoskeleton organisation > microtubular network > microtubule Tubulin heterodimer formation > gamma-Tubulin Ring Complex (gamma-TuRC) (12); Cytoskeleton organisation > microtubular network > microtubule Tubulin heterodimer formation > Augmin gamma-Tubulin Ring Complex recruiting complex (20); Cytoskeleton organisation > microtubular network > microtubule Tubulin heterodimer formation > CCT-interacting tubulin folding cofactor (PLP3) (2)
